Organism: Candidatus Thiothrix singaporensis. Proteins placed by automatic annotation (unreviewed entries).

Sub-pathway: sulfite from sulfate
Step 1 of 3: sulfate adenylyltransferase (EC 2.7.7.4). Genes: sat (HZT40_21235, A0A7L6AXB4)
  sulfate + ATP + H(+) = adenosine 5'-phosphosulfate + diphosphate [RHEA:18133]
Step 1 of 3: sulfate adenylyltransferase (EC 2.7.7.4); adenylyl-sulfate kinase (EC 2.7.1.25). Genes: cysC (HZT40_20475, A0A7L6AX54)
  sulfate + ATP + H(+) = adenosine 5'-phosphosulfate + diphosphate [RHEA:18133]
  adenosine 5'-phosphosulfate + ATP = 3'-phosphoadenylyl sulfate + ADP + H(+) [RHEA:24152]

Sub-pathway: hydrogen sulfide from sulfite (NADPH route)
Step 1 of 1: assimilatory sulfite reductase (NADPH) (EC 1.8.1.2). Genes: HZT40_14220 (A0A7L6ATU4)
  hydrogen sulfide + 3 NADP(+) + 3 H2O = sulfite + 3 NADPH + 4 H(+) [RHEA:13801]

Pathway: hydrogen sulfide biosynthesis (sulfur metabolism) in Candidatus Thiothrix singaporensis.
